UDP-N-acetyl-alpha-D-glucosamine biosynthesis in Fusarium subglutinans

Class: Nucleotide-sugar biosynthesis. Proteins placed by automatic annotation (unreviewed entries).

Sub-pathway: N-acetyl-alpha-D-glucosamine 1-phosphate from alpha-D-glucosamine 6-phosphate (route I)
Step 1 of 2: glucosamine-phosphate N-acetyltransferase (EC 2.3.1.4). Genes: FSUBG_8658 (A0A8H5PIB8), FSUBG_3785 (A0A8H5Q984)
  D-glucosamine 6-phosphate + acetyl-CoA = N-acetyl-D-glucosamine 6-phosphate + CoA + H(+) [RHEA:10292]
Step 2 of 2: phosphoacetylglucosamine mutase (EC 5.4.2.3). Genes: FSUBG_12974 (A0A8H5L449)
  N-acetyl-alpha-D-glucosamine 1-phosphate = N-acetyl-D-glucosamine 6-phosphate [RHEA:23804]

Sub-pathway: alpha-D-glucosamine 6-phosphate from D-fructose 6-phosphate
Step 1 of 1: glutamine--fructose-6-phosphate transaminase (isomerizing) (EC 2.6.1.16). Genes: FSUBG_12296 (A0A8H5P0Z7)
  D-fructose 6-phosphate + L-glutamine = D-glucosamine 6-phosphate + L-glutamate [RHEA:13237]

Not placed at a step:
Other members. Genes: FSUBG_11135 (A0A8H5P6C0)
